One subsystem of EMBL GEMs Thiorhodococcus drewsii AZ1, a genome-scale metabolic model of Thiorhodococcus drewsii AZ1: 3 reactions and 5 genes.
The model file names no subsystems; reactions are grouped by the subsystem or pathway that their identifiers have in BiGG, VMH, KEGG or MetaCyc, so a group may be only a fragment of its pathway.

1. Adenylate kinase
   CMP + CTP <=> 2 CDP  (cytosol)
   Genes: WP_007039960.1

2. Adenylate kinase
   CTP + DCMP <=> CDP + DCDP  (cytosol)
   Genes: WP_007039960.1

3. Sulfate adenylyltransferase, EC 2.7.7.4
   ATP + H+ + Sulfate => Adenosine 5'-phosphosulfate + Diphosphate  (cytosol)
   Genes: WP_007041874.1 or (WP_007040236.1 and WP_007041512.1) or (WP_007041512.1 and WP_086009934.1)

Subsystem: Nucleotides